Pathway: DNA replication - Thermococcus nautili
KEGG pathway tnu03030
Organism: Thermococcus nautili (Prokaryotes > Archaea > Methanobacteriota > Thermococcus)
The steps and any description are KEGG's general ones. This genome's genes are matched to them by orthology.
Class: Genetic Information Processing > Replication and repair

Genes:
- BD01_0033: DNA primase (bacterial type) [K02316; EC 2.7.7.101]
- BD01_0955: Ribonuclease HII [K03470; EC 3.1.26.4]
- BD01_2130: DNA polymerase elongation subunit (family B) [K02319; EC 2.7.7.7]
- BD01_1825: Archaeal DNA polymerase II, small subunit/DNA polymerase delta, subunit [K02323; EC 2.7.7.7]
- BD01_1826: Archaeal DNA polymerase II, large subunit [K02322; EC 2.7.7.7]
- BD01_0004: MCM helicase involved in replication control, Cdc46/Mcm family [K10726; EC 5.6.2.3]
- BD01_1181: putative ATPase involved in replication control, Cdc46/Mcm family [K10726; EC 5.6.2.3]
- BD01_2079: putative ATPase involved in replication control, Cdc46/Mcm family [K10726; EC 5.6.2.3]
- BD01_1430: Eukaryotic-type DNA primase, catalytic (small) subunit [K02683; EC 2.7.7.102]
- BD01_1431: Eukaryotic-type DNA primase, large subunit [K18882]
- BD01_0604: DNA polymerase sliding clamp subunit (PCNA-like protein) [K04802]
- BD01_1244: Intein/homing endonuclease [K04801]
